Organism: Streptococcus thermophilus LMG 18311. Proteins placed by automatic annotation (unreviewed entries).

Sub-pathway: isocitrate from oxaloacetate
Step 1 of 2: citrate synthase (unknown stereospecificity) (EC 2.3.3.16); citrate (Si)-synthase (EC 2.3.3.1). Genes: gltA (stu1267, Q5M3U4)
  oxaloacetate + acetyl-CoA + H2O = citrate + CoA + H(+) [RHEA:16845]
Step 2 of 2: aconitate hydratase (EC 4.2.1.3). Genes: citB (stu1268, Q5M3U3)
  citrate = D-threo-isocitrate [RHEA:10336]

Pathway: tricarboxylic acid cycle (carbohydrate metabolism) in Streptococcus thermophilus LMG 18311.
